Pathway: Valine, leucine and isoleucine degradation - Kinneretia aquatilis
KEGG pathway paqa00280
Organism: Kinneretia aquatilis (Prokaryotes > Bacteria > Betaproteobacteria > Roseateles)
Projected from a reference pathway through KEGG orthologs, so not all of it need apply to this organism.
Class: Metabolism > Amino acid metabolism

[Propanoyl-CoA metabolism, propanoyl-CoA => succinyl-CoA (module M00741, complete in this genome)]
1) Propanoyl-CoA => (S)-Methylmalonyl-CoA. ATP + Propanoyl-CoA + HCO3- <=> ADP + Orthophosphate + (S)-Methylmalonyl-CoA (R01859, EC 6.4.1.3). Catalysed by propionyl-CoA carboxylase alpha subunit: K9V56_010635; propionyl-CoA carboxylase beta subunit: K9V56_010625.
2) (S)-Methylmalonyl-CoA <=> (R)-Methylmalonyl-CoA. (R)-Methylmalonyl-CoA <=> (S)-Methylmalonyl-CoA (R02765, EC 5.1.99.1). Catalysed by methylmalonyl-CoA/ethylmalonyl-CoA epimerase: K9V56_021425.
3) (R)-Methylmalonyl-CoA <=> Succinyl-CoA (R00833, EC 5.4.99.2). Catalysed by methylmalonyl-CoA mutase: scpA (K9V56_010610).

[Leucine degradation, leucine => acetoacetate + acetyl-CoA (module M00036, partly present)]
1) L-Leucine <=> 4-Methyl-2-oxopentanoate. Reaction R01090. No gene is listed for this step.
2) 4-Methyl-2-oxopentanoate + Enzyme N6-(lipoyl)lysine => [Dihydrolipoyllysine-residue (2-methylpropanoyl)transferase] S-(3-methylbutanoyl)dihydrolipoyllysine. 4-Methyl-2-oxopentanoate + Thiamin diphosphate <=> 3-Methyl-1-hydroxybutyl-ThPP + CO2 (R07601, EC 1.2.4.4). Catalysed by 2-oxoisovalerate dehydrogenase E1 component subunit alpha: K9V56_009835; 2-oxoisovalerate dehydrogenase E1 component subunit beta: K9V56_009840. Then: 3-Methyl-1-hydroxybutyl-ThPP + Enzyme N6-(lipoyl)lysine <=> [Dihydrolipoyllysine-residue (2-methylpropanoyl)transferase] S-(3-methylbutanoyl)dihydrolipoyllysine + Thiamin diphosphate (R07602, EC 1.2.4.4). Catalysed by 2-oxoisovalerate dehydrogenase E1 component subunit alpha: K9V56_009835; 2-oxoisovalerate dehydrogenase E1 component subunit beta: K9V56_009840.
3) [Dihydrolipoyllysine-residue (2-methylpropanoyl)transferase] S-(3-methylbutanoyl)dihydrolipoyllysine => 3-Methylbutanoyl-CoA + Enzyme N6-(dihydrolipoyl)lysine. 3-Methylbutanoyl-CoA + Enzyme N6-(dihydrolipoyl)lysine <=> CoA + [Dihydrolipoyllysine-residue (2-methylpropanoyl)transferase] S-(3-methylbutanoyl)dihydrolipoyllysine (R04097, EC 2.3.1.168). Catalysed by 2-oxoisovalerate dehydrogenase E2 component (dihydrolipoyl transacylase): K9V56_009845.
4) Enzyme N6-(dihydrolipoyl)lysine => Enzyme N6-(lipoyl)lysine. Enzyme N6-(dihydrolipoyl)lysine + NAD+ <=> Enzyme N6-(lipoyl)lysine + NADH + H+ (R07618, EC 1.8.1.4). Catalysed by dihydrolipoyl dehydrogenase: lpdA (K9V56_006240), lpdA (K9V56_015645), K9V56_020015.
5) From the product of step 3: 3-Methylbutanoyl-CoA => 3-Methylcrotonyl-CoA. 3-Methylbutanoyl-CoA + FAD <=> 3-Methylcrotonyl-CoA + FADH2 (R04095, EC 1.3.8.4, 1.3.8.7). Catalysed by acyl-CoA dehydrogenase: K9V56_003645; isovaleryl-CoA dehydrogenase: K9V56_019545.
6) 3-Methylcrotonyl-CoA => 3-Methylglutaconyl-CoA. ATP + 3-Methylcrotonyl-CoA + HCO3- <=> ADP + Orthophosphate + 3-Methylglutaconyl-CoA (R04138, EC 6.4.1.4). Catalysed by 3-methylcrotonyl-CoA carboxylase alpha subunit: K9V56_008430; 3-methylcrotonyl-CoA carboxylase beta subunit: K9V56_008390.
7) 3-Methylglutaconyl-CoA <=> (S)-3-Hydroxy-3-methylglutaryl-CoA. (S)-3-Hydroxy-3-methylglutaryl-CoA <=> 3-Methylglutaconyl-CoA + H2O (R02085, EC 4.2.1.18). Catalysed by methylglutaconyl-CoA hydratase: K9V56_008400, K9V56_020520.
8) (S)-3-Hydroxy-3-methylglutaryl-CoA => Acetoacetate. (S)-3-Hydroxy-3-methylglutaryl-CoA <=> Acetyl-CoA + Acetoacetate (R01360, EC 4.1.3.4). Catalysed by hydroxymethylglutaryl-CoA lyase: K9V56_008435.

[Further reactions]
- L-Leucine <=> 4-Methyl-2-oxopentanoate. L-Leucine + H2O + NAD+ <=> 4-Methyl-2-oxopentanoate + Ammonia + NADH + H+ (R01088, EC 1.4.1.9). Catalysed by leucine dehydrogenase: K9V56_009910.
- 3-Methyl-2-oxobutanoic acid + Thiamin diphosphate => 2-Methyl-1-hydroxypropyl-ThPP. 3-Methyl-2-oxobutanoic acid + Thiamin diphosphate <=> 2-Methyl-1-hydroxypropyl-ThPP + CO2 (R07599, EC 1.2.4.4). Catalysed by 2-oxoisovalerate dehydrogenase E1 component subunit alpha: K9V56_009835; 2-oxoisovalerate dehydrogenase E1 component subunit beta: K9V56_009840.
- 2-Methyl-1-hydroxypropyl-ThPP + Enzyme N6-(lipoyl)lysine <=> [Dihydrolipoyllysine-residue (2-methylpropanoyl)transferase] S-(2-methylpropanoyl)dihydrolipoyllysine + Thiamin diphosphate (R07600, EC 1.2.4.4). Catalysed by 2-oxoisovalerate dehydrogenase E1 component subunit alpha: K9V56_009835; 2-oxoisovalerate dehydrogenase E1 component subunit beta: K9V56_009840.
- (S)-3-Methyl-2-oxopentanoic acid + Thiamin diphosphate => 2-Methyl-1-hydroxybutyl-ThPP. (S)-3-Methyl-2-oxopentanoic acid + Thiamin diphosphate <=> 2-Methyl-1-hydroxybutyl-ThPP + CO2 (R07603, EC 1.2.4.4). Catalysed by 2-oxoisovalerate dehydrogenase E1 component subunit alpha: K9V56_009835; 2-oxoisovalerate dehydrogenase E1 component subunit beta: K9V56_009840.
- Enzyme N6-(lipoyl)lysine + 2-Methyl-1-hydroxybutyl-ThPP => [Dihydrolipoyllysine-residue (2-methylpropanoyl)transferase] S-(2-methylbutanoyl)dihydrolipoyllysine + Thiamin diphosphate. 2-Methyl-1-hydroxybutyl-ThPP + Enzyme N6-(lipoyl)lysine <=> [Dihydrolipoyllysine-residue (2-methylpropanoyl)transferase] S-(2-methylbutanoyl)dihydrolipoyllysine + Thiamin diphosphate (R07604, EC 1.2.4.4). Catalysed by 2-oxoisovalerate dehydrogenase E1 component subunit alpha: K9V56_009835; 2-oxoisovalerate dehydrogenase E1 component subunit beta: K9V56_009840.
- [Dihydrolipoyllysine-residue (2-methylpropanoyl)transferase] S-(2-methylbutanoyl)dihydrolipoyllysine => (S)-2-Methylbutanoyl-CoA + Enzyme N6-(dihydrolipoyl)lysine. (S)-2-Methylbutanoyl-CoA + Enzyme N6-(dihydrolipoyl)lysine <=> CoA + [Dihydrolipoyllysine-residue (2-methylpropanoyl)transferase] S-(2-methylbutanoyl)dihydrolipoyllysine (R03174, EC 2.3.1.168). Catalysed by 2-oxoisovalerate dehydrogenase E2 component (dihydrolipoyl transacylase): K9V56_009845.
- (S)-2-Methylbutanoyl-CoA => 2-Methylbut-2-enoyl-CoA. (S)-2-Methylbutanoyl-CoA + Acceptor <=> 2-Methylbut-2-enoyl-CoA + Reduced acceptor (R03172, EC 1.3.8.1, 1.3.8.7). Catalysed by butyryl-CoA dehydrogenase: K9V56_019350; acyl-CoA dehydrogenase: K9V56_003645.
- 2-Methylbut-2-enoyl-CoA => (2S,3S)-3-Hydroxy-2-methylbutanoyl-CoA. (2S,3S)-3-Hydroxy-2-methylbutanoyl-CoA <=> 2-Methylbut-2-enoyl-CoA + H2O (R04204, EC 4.2.1.17). Catalysed by enoyl-CoA hydratase: K9V56_016905.
- 2-Methylacetoacetyl-CoA => Propanoyl-CoA + Acetyl-CoA. Propanoyl-CoA + Acetyl-CoA <=> CoA + 2-Methylacetoacetyl-CoA (R00927, EC 2.3.1.16). Catalysed by acetyl-CoA acyltransferase: K9V56_005345, K9V56_006715.
- Acetyl-CoA <=> Acetoacetyl-CoA. 2 Acetyl-CoA <=> CoA + Acetoacetyl-CoA (R00238, EC 2.3.1.16, 2.3.1.9). Catalysed by acetyl-CoA C-acetyltransferase: K9V56_006715, K9V56_006475, K9V56_019520; acetyl-CoA acyltransferase: K9V56_005345, K9V56_006715.
- [Dihydrolipoyllysine-residue (2-methylpropanoyl)transferase] S-(2-methylpropanoyl)dihydrolipoyllysine => 2-Methylpropanoyl-CoA + Enzyme N6-(dihydrolipoyl)lysine. 2-Methylpropanoyl-CoA + Enzyme N6-(dihydrolipoyl)lysine <=> CoA + [Dihydrolipoyllysine-residue (2-methylpropanoyl)transferase] S-(2-methylpropanoyl)dihydrolipoyllysine (R02662, EC 2.3.1.168). Catalysed by 2-oxoisovalerate dehydrogenase E2 component (dihydrolipoyl transacylase): K9V56_009845.
- 2-Methylpropanoyl-CoA => 2-Methylprop-2-enoyl-CoA. 2-Methylpropanoyl-CoA + Acceptor <=> 2-Methylprop-2-enoyl-CoA + Reduced acceptor (R02661, EC 1.3.8.1, 1.3.8.7). Catalysed by butyryl-CoA dehydrogenase: K9V56_019350; acyl-CoA dehydrogenase: K9V56_003645.
- 2-Methylprop-2-enoyl-CoA => (S)-3-Hydroxyisobutyryl-CoA. 2-Methylprop-2-enoyl-CoA + H2O <=> (S)-3-Hydroxyisobutyryl-CoA (R04224, EC 4.2.1.17). Catalysed by enoyl-CoA hydratase: K9V56_016905.
- Methylmalonate => (R)-Methylmalonyl-CoA. Methylmalonate + CoA + ATP <=> (R)-Methylmalonyl-CoA + AMP + Diphosphate (R03383, EC 6.2.1.-). Catalysed by malonyl-CoA/methylmalonyl-CoA synthetase: K9V56_019175.
- 3-Methylcrotonyl-CoA <=> 3-Hydroxyisovaleryl-CoA. 3-Hydroxyisovaleryl-CoA <=> 3-Methylcrotonyl-CoA + H2O (R04137, EC 4.2.1.17). Catalysed by enoyl-CoA hydratase: K9V56_016905.
- Acetoacetate <=> Acetoacetyl-CoA. Succinyl-CoA + Acetoacetate <=> Succinate + Acetoacetyl-CoA (R00410, EC 2.8.3.5). Catalysed by 3-oxoacid CoA-transferase subunit A: K9V56_013290; 3-oxoacid CoA-transferase subunit B: K9V56_013285.
- L-Valine <=> 3-Methyl-2-oxobutanoic acid. L-Valine + H2O + NAD+ <=> 3-Methyl-2-oxobutanoic acid + Ammonia + NADH + H+ (R01434, EC 1.4.1.9). Catalysed by leucine dehydrogenase: K9V56_009910.
- 2-Methyl-3-oxopropanoate => Propanoyl-CoA. 2-Methyl-3-oxopropanoate + CoA + NAD+ <=> Propanoyl-CoA + CO2 + NADH + H+ (R00922, EC 1.2.1.27). Catalysed by malonate-semialdehyde dehydrogenase (acetylating) / methylmalonate-semialdehyde dehydrogenase: K9V56_001480.
- L-3-Aminoisobutanoate <=> (S)-Methylmalonate semialdehyde. L-Alanine + (S)-Methylmalonate semialdehyde <=> Pyruvate + L-3-Aminoisobutanoate (R04187, EC 2.6.1.18). Catalysed by beta-alanine--pyruvate transaminase: K9V56_012705.

[Modules complete in this genome]
- Propanoyl-CoA metabolism, propanoyl-CoA => succinyl-CoA (M00741)
